Organism: Fluviicoccus keumensis. Proteins placed by automatic annotation (unreviewed entries).

Member: phosphoenolpyruvate carboxykinase (GTP) (EC 4.1.1.32). Genes: pckG (EV700_2892, A0A4V2G3I1)
  oxaloacetate + GTP = phosphoenolpyruvate + GDP + CO2 [RHEA:10388]
Member: pyruvate, water dikinase (EC 2.7.9.2). Genes: EV700_2015 (A0A4Q7Z4D1)
  pyruvate + ATP + H2O = phosphoenolpyruvate + AMP + phosphate + 2 H(+) [RHEA:11364]
Member: glucose-6-phosphate isomerase (EC 5.3.1.9). Genes: pgi (EV700_1236, A0A4Q7Z9W0)
  alpha-D-glucose 6-phosphate = beta-D-fructose 6-phosphate [RHEA:11816]
Member: triose-phosphate isomerase (EC 5.3.1.1). Genes: tpiA (EV700_2217, A0A4Q7YL51)
  D-glyceraldehyde 3-phosphate = dihydroxyacetone phosphate [RHEA:18585]

Pathway: gluconeogenesis (carbohydrate biosynthesis) in Fluviicoccus keumensis.
